A KEGG organism pathway
Organism: Janthinobacterium agaricidamnosum (Prokaryotes > Bacteria > Betaproteobacteria > Janthinobacterium)
Projected from a reference pathway through KEGG orthologs, so not all of it need apply to this organism.

## Reactions
  O-1-Alk-1-enyl-2-acyl-sn-glycero-3-phosphoethanolamine => 1-(1-Alkenyl)-sn-glycero-3-phosphoethanolamine. O-1-Alk-1-enyl-2-acyl-sn-glycero-3-phosphoethanolamine + H2O <=> 1-(1-Alkenyl)-sn-glycero-3-phosphoethanolamine + Carboxylate (R07379, EC 3.1.1.4). Catalysed by phospholipase A1/A2: GJA_2450.
  O-1-Alk-1-enyl-2-acyl-sn-glycero-3-phosphoethanolamine => 1-Alkenyl-2-acylglycerol. O-1-Alk-1-enyl-2-acyl-sn-glycero-3-phosphoethanolamine + H2O <=> 1-Alkenyl-2-acylglycerol + Ethanolamine phosphate (R07381, EC 3.1.4.3). Catalysed by phospholipase C: GJA_4137.
  1-Radyl-2-acyl-sn-glycero-3-phosphocholine => 1-Organyl-2-lyso-sn-glycero-3-phosphocholine. 1-Radyl-2-acyl-sn-glycero-3-phosphocholine + H2O <=> 1-Organyl-2-lyso-sn-glycero-3-phosphocholine + Carboxylate (R07387, EC 3.1.1.4). Catalysed by phospholipase A1/A2: GJA_2450.

This pathway is Ether lipid metabolism - Janthinobacterium agaricidamnosum.
KEGG pathway jag00565
Class: Metabolism > Lipid metabolism
